L-threonine degradation via oxydo-reductase pathway in Pseudidiomarina woesei

Class: Amino-acid degradation. Proteins placed by automatic annotation (unreviewed entries).

Sub-pathway: glycine from L-threonine
Step 1 of 2: L-threonine 3-dehydrogenase (EC 1.1.1.103). Genes: tdh (Ga0061064_2094, A0A0K6HB19)
  L-threonine + NAD(+) = (2S)-2-amino-3-oxobutanoate + NADH + H(+) [RHEA:13161]
Step 2 of 2: glycine C-acetyltransferase (EC 2.3.1.29). Genes: kbl (Ga0061064_2093, A0A0K6HBD4)
  glycine + acetyl-CoA = (2S)-2-amino-3-oxobutanoate + CoA [RHEA:20736]
